RNA biosynthesis > RNA polymerase II-dependent transcription > transcription initiation > TATA box-binding protein (TBP) regulation
Chenopodium quinoa, MapMan bin assignment (PLAZA 5.0)

Identifier: 15.3.3.6
Parent bin: RNA biosynthesis > RNA polymerase II-dependent transcription > transcription initiation
Child terms with annotated genes: RNA biosynthesis > RNA polymerase II-dependent transcription > transcription initiation > TATA box-binding protein (TBP) regulation > NC2 regulator heterodimer (4); RNA biosynthesis > RNA polymerase II-dependent transcription > transcription initiation > TATA box-binding protein (TBP) regulation > TBP-associated factor (MOT1) (2)

RNA biosynthesis > RNA polymerase II-dependent transcription > transcription initiation > TATA box-binding protein (TBP) regulation > NC2 regulator heterodimer (4):
- AUR62031682
- AUR62032565
- AUR62044392
- LOC110710290 (protein Dr1 homolog)

RNA biosynthesis > RNA polymerase II-dependent transcription > transcription initiation > TATA box-binding protein (TBP) regulation > TBP-associated factor (MOT1) (2):
AUR62016963, LOC110693577
